Organism: Mus musculus (translated from human by orthology)

Regulation collected from pathway and interaction resources:
1. Apoe (Apolipoprotein E) acts on [this gene product] [CellTalkDB, EMBRACE, Fantom5, STRING, iTALK; PMID 32196115]
2. Slurp1 (Secreted Ly-6/uPAR-related protein 1) acts on [this gene product] [CellChatDB, Cellinker; PMID 29192197]
3. Slurp2 (Secreted Ly-6/uPAR domain-containing protein 2) acts on [this gene product] [CellChatDB, Cellinker; PMID 27485575]
4. Foxp3 (Forkhead box protein P3) regulates transcription of [this gene product] [HTRIdb; PMID 20554955]
5. Binding partners, no direction known: Vsnl1 [HPRD, SPIKE; PMID 12202488, 16713569]

Target: Chrna4
Identifier: O70174
Protein name: Neuronal acetylcholine receptor subunit alpha-4